N-acetylmuramate degradation in Rhodohalobacter mucosus

Class: Amino-sugar metabolism. Proteins placed by automatic annotation (unreviewed entries).

Member: N-acetylmuramic acid 6-phosphate etherase (EC 4.2.1.126). Genes: murQ (DDZ15_04450, A0A316TTA4)
  N-acetyl-D-muramate 6-phosphate + H2O = N-acetyl-D-glucosamine 6-phosphate + (R)-lactate [RHEA:26410]
